Amino sugar and nucleotide sugar metabolism - Borrelia finlandensis
KEGG pathway bff00520
Organism: Borrelia finlandensis (Prokaryotes > Bacteria > Spirochaetota > Borreliella)
Genes are placed on KEGG's reference pathway by orthology. The organism may not use every step.
Class: Metabolism > Glycan biosynthesis and metabolism

## GDP-Man biosynthesis, Fru-6P => GDP-Man (module M01000, partly present)
1) D-Fructose 6-phosphate <=> D-Mannose 6-phosphate. D-Mannose 6-phosphate <=> D-Fructose 6-phosphate (R00772, EC 5.3.1.8). Catalysed by mannose-6-phosphate isomerase: manA (QIA19_02540).
2) D-Mannose 6-phosphate <=> D-Mannose 1-phosphate (R01818, EC 5.4.2.8). Catalysed by phosphomannomutase: QIA19_04745.
3) D-Mannose 1-phosphate <=> GDP-mannose. Reaction R00885. No gene is listed for this step.

## Further reactions
  UDP-N-acetyl-alpha-D-glucosamine => UDP-N-acetyl-3-(1-carboxyvinyl)-D-glucosamine. Phosphoenolpyruvate + UDP-N-acetyl-alpha-D-glucosamine <=> UDP-N-acetyl-3-(1-carboxyvinyl)-D-glucosamine + Orthophosphate (R00660, EC 2.5.1.7). Catalysed by UDP-N-acetylglucosamine 1-carboxyvinyltransferase: murA (QIA19_02900).
  UDP-N-acetyl-3-(1-carboxyvinyl)-D-glucosamine => UDP-N-acetylmuramate. UDP-N-acetylmuramate + NAD+ <=> UDP-N-acetyl-3-(1-carboxyvinyl)-D-glucosamine + NADH + H+ (R03191, EC 1.3.1.98). Catalysed by UDP-N-acetylmuramate dehydrogenase: murB (QIA19_03515).
  UDP-N-acetyl-3-(1-carboxyvinyl)-D-glucosamine => UDP-N-acetylmuramate. UDP-N-acetylmuramate + NADP+ <=> UDP-N-acetyl-3-(1-carboxyvinyl)-D-glucosamine + NADPH + H+ (R03192, EC 1.3.1.98). Catalysed by UDP-N-acetylmuramate dehydrogenase: murB.
  D-Glucose 1-phosphate <=> UDP-glucose. UTP + D-Glucose 1-phosphate <=> Diphosphate + UDP-glucose (R00289, EC 2.7.7.9). Catalysed by UTP--glucose-1-phosphate uridylyltransferase: QIA19_00550, QIA19_01555.
  UDP-glucuronate <=> UDP-D-galacturonate (R01385, EC 5.1.3.6). Catalysed by UDP-glucuronate 4-epimerase: QIA19_02775.
  D-Glucosamine 6-phosphate => D-Fructose 6-phosphate. D-Glucosamine 6-phosphate + H2O <=> D-Fructose 6-phosphate + Ammonia (R00765, EC 3.5.99.6). Catalysed by glucosamine-6-phosphate deaminase: nagB (QIA19_01270).
  N-Acetyl-D-mannosamine 6-phosphate <=> N-Acetyl-D-glucosamine 6-phosphate. N-Acetyl-D-glucosamine 6-phosphate <=> N-Acetyl-D-mannosamine 6-phosphate (R02087, EC 5.1.3.9). Catalysed by N-acylglucosamine-6-phosphate 2-epimerase: QIA19_03780.
  N-Acetyl-D-glucosamine 6-phosphate => D-Glucosamine 6-phosphate. N-Acetyl-D-glucosamine 6-phosphate + H2O <=> D-Glucosamine 6-phosphate + Acetate (R02059, EC 3.5.1.25). Catalysed by N-acetylglucosamine-6-phosphate deacetylase: nagA (QIA19_01265).
  N-Acetyl-D-glucosamine => N-Acetyl-D-glucosamine 6-phosphate. Protein N(pi)-phospho-L-histidine + N-Acetyl-D-glucosamine <=> Protein histidine + N-Acetyl-D-glucosamine 6-phosphate (R05199, EC 2.7.1.193). Catalysed by sugar PTS system EIIA component: crr (QIA19_03315).
  Chitobiose => N-Acetyl-D-glucosamine. Chitobiose + H2O <=> 2 N-Acetyl-D-glucosamine (R00022, EC 3.2.1.52). Catalysed by beta-N-acetylhexosaminidase: QIA19_00545, QIA19_03645.
  N-Acetylmuramate => N-Acetylmuramic acid 6-phosphate. N-Acetylmuramate + Protein N(pi)-phospho-L-histidine <=> N-Acetylmuramic acid 6-phosphate + Protein histidine (R08559, EC 2.7.1.192). Catalysed by sugar PTS system EIIA component: crr.
  alpha-D-Glucose 6-phosphate <=> beta-D-Fructose 6-phosphate (R02740, EC 5.3.1.9). Catalysed by glucose-6-phosphate isomerase: QIA19_04215.
  alpha-D-Glucose 6-phosphate <=> D-Fructose 6-phosphate (R13199, EC 5.3.1.9). Catalysed by glucose-6-phosphate isomerase: QIA19_04215.
  D-Glucose => alpha-D-Glucose 6-phosphate. Protein N(pi)-phospho-L-histidine + D-Glucose <=> Protein histidine + alpha-D-Glucose 6-phosphate (R02738, EC 2.7.1.199). Catalysed by sugar PTS system EIIA component: crr; maltose/glucose PTS system EIICB component: QIA19_00130, QIA19_01105, QIA19_03785.
